Alginate biosynthesis in Moraxella catarrhalis

Class: Glycan biosynthesis. Proteins placed by automatic annotation (unreviewed entries).

Other members. Genes: AO384_1420 (A0A198UFX4)
